A KEGG organism pathway
Organism: Planococcus antarcticus (Prokaryotes > Bacteria > Bacilli > Planococcus)
Projected from a reference pathway through KEGG orthologs, so not all of it need apply to this organism.

[Reactions]
  1D-myo-Inositol 3-phosphate => myo-Inositol. 1D-myo-Inositol 3-phosphate + H2O <=> myo-Inositol + Orthophosphate (R01187, EC 3.1.3.25). Catalysed by myo-inositol-1(or 4)-monophosphatase: BBH88_08990.
  Inositol 1-phosphate => myo-Inositol. Inositol 1-phosphate + H2O <=> myo-Inositol + Orthophosphate (R01185, EC 3.1.3.25). Catalysed by myo-inositol-1(or 4)-monophosphatase: BBH88_08990.
  Glycerone phosphate => D-Glyceraldehyde 3-phosphate. D-Glyceraldehyde 3-phosphate <=> Glycerone phosphate (R01015, EC 5.3.1.1). Catalysed by triosephosphate isomerase (TIM): BBH88_15515.
  myo-Inositol 4-phosphate => myo-Inositol. myo-Inositol 4-phosphate + H2O <=> myo-Inositol + Orthophosphate (R01186, EC 3.1.3.25). Catalysed by myo-inositol-1(or 4)-monophosphatase: BBH88_08990.
  scyllo-Inositol <=> 2,4,6/3,5-Pentahydroxycyclohexanone. scyllo-Inositol + NADP+ <=> 2,4,6/3,5-Pentahydroxycyclohexanone + NADPH + H+ (R09954, EC 1.1.1.-). Catalysed by scyllo-inositol 2-dehydrogenase (NADP+): BBH88_05025.

[Compounds on the reference map, across all species]
Acetyl-CoA; D-Glucose 6-phosphate; Glycerone phosphate; D-Glyceraldehyde 3-phosphate; myo-Inositol; D-Glucuronate; 3-Oxopropanoate; D-Tagaturonate; 1,2-Diacyl-sn-glycerol; 2,4,6/3,5-Pentahydroxycyclohexanone; Inositol 1-phosphate; 1-Phosphatidyl-D-myo-inositol; Phytic acid; 1D-myo-Inositol 1,4-bisphosphate; 1D-myo-Inositol 1,3,4-trisphosphate; D-myo-Inositol 1,4,5-trisphosphate; 1D-myo-Inositol 1,3,4,5-tetrakisphosphate; 1-Phosphatidyl-1D-myo-inositol 4-phosphate; 1D-myo-Inositol 1,3,4,5,6-pentakisphosphate; myo-Inositol 4-phosphate; D-Bornesitol; L-Bornesitol; 1D-myo-Inositol 3-phosphate; D-myo-Inositol 1,3-bisphosphate; D-myo-Inositol 3,4-bisphosphate; 3D-3,5/4-Trihydroxycyclohexane-1,2-dione; 1D-myo-Inositol 1,3,4,6-tetrakisphosphate; 1D-myo-Inositol 3,4,5,6-tetrakisphosphate; 1-Phosphatidyl-1D-myo-inositol 3-phosphate; D-myo-Inositol 1,2,4,5,6-pentakisphosphate; Inositol 1,2,3,5,6-pentakisphosphate; 1-Phosphatidyl-D-myo-inositol 4,5-bisphosphate; Phosphatidylinositol-3,4,5-trisphosphate; scyllo-Inositol; 2-Deoxy-5-keto-D-gluconic acid; 2-Deoxy-5-keto-D-gluconic acid 6-phosphate; 1-Phosphatidyl-1D-myo-inositol 3,4-bisphosphate; 1D-myo-Inositol 1,4,5,6-tetrakisphosphate; 1-Phosphatidyl-1D-myo-inositol 3,5-bisphosphate; 1-Phosphatidyl-1D-myo-inositol 5-phosphate; 5-Deoxy-D-glucuronate; CDP-1L-myo-inositol; Bis(1L-myo-inositol)-3,1'-phosphate 1-phosphate; 1D-chiro-Inositol; 1-Keto-D-chiro-inositol; 3-Dehydro-scyllo-inosose; 5-Dehydro-L-gluconate

This pathway is Inositol phosphate metabolism - Planococcus antarcticus.
KEGG pathway pana00562
Class: Metabolism > Carbohydrate metabolism

[Related pathways]
  Glycolysis / Gluconeogenesis; Citrate cycle (TCA cycle); Pentose and glucuronate interconversions; Glycerophospholipid metabolism
